Organism: Salinivirga cyanobacteriivorans. Proteins placed by automatic annotation (unreviewed entries).

Sub-pathway: heme O from protoheme
Step 1 of 1: heme o synthase (EC 2.5.1.141). Genes: ctaB2 (L21SP5_03579, A0A0S2I471)
  heme b + (2E,6E)-farnesyl diphosphate + H2O = Fe(II)-heme o + diphosphate [RHEA:28070]

Pathway: heme O biosynthesis (porphyrin-containing compound metabolism) in Salinivirga cyanobacteriivorans.
